2-deoxy-D-ribose 1-phosphate degradation in Pengzhenrongella frigida

Class: Carbohydrate degradation. Proteins placed by automatic annotation (unreviewed entries).

Sub-pathway: D-glyceraldehyde 3-phosphate and acetaldehyde from 2-deoxy-alpha-D-ribose 1-phosphate
Step 2 of 2: deoxyribose-phosphate aldolase (EC 4.1.2.4). Genes: deoC (EUA98_14775, A0A4V1ZGZ1)
  2-deoxy-D-ribose 5-phosphate = D-glyceraldehyde 3-phosphate + acetaldehyde [RHEA:12821]
